A KEGG organism pathway
Organism: Pseudomonas extremorientalis 1502IPR-01
The steps and any description are KEGG's general ones. This genome's genes are matched to them by orthology.
Only part of this genome's gene assignments is listed here.

Reactions
* D-Glyceraldehyde 3-phosphate <=> Glycerone phosphate (R01015, EC 5.3.1.1). Catalysed by triosephosphate isomerase (TIM): tpiA (LUU92_24700).
* Phosphoenolpyruvate => Oxaloacetate. Orthophosphate + Oxaloacetate <=> H2O + Phosphoenolpyruvate + CO2 (R00345, EC 4.1.1.31). Catalysed by phosphoenolpyruvate carboxylase: ppc (LUU92_06415).

Name of this pathway: Carbon fixation in photosynthetic organisms - Pseudomonas extremorientalis 1502IPR-01
KEGG pathway pext00710
Class: Metabolism > Energy metabolism
